Pathway: Cysteine and methionine metabolism - Allofrancisella frigidaquae
KEGG pathway afri00270
Organism: Allofrancisella frigidaquae (Prokaryotes > Bacteria > other Gammaproteobacteria > Allofrancisella)
Projected from a reference pathway through KEGG orthologs, so not all of it need apply to this organism.
Only part of this genome's gene assignments is listed here.
Class: Metabolism > Amino acid metabolism

[Reactions]
* L-Methionine => S-Adenosyl-L-methionine. Orthophosphate + Diphosphate + S-Adenosyl-L-methionine <=> ATP + L-Methionine + H2O (R00177, EC 2.5.1.6). Catalysed by S-adenosylmethionine synthetase: E3E15_06400.
* 5'-Methylthioadenosine => 5-Methylthio-D-ribose. 5'-Methylthioadenosine + H2O <=> Adenine + 5-Methylthio-D-ribose (R01401, EC 3.2.2.9). Catalysed by adenosylhomocysteine/aminodeoxyfutalosine nucleosidase: E3E15_02950.
* 5'-Methylthioadenosine => S-Methyl-5-thio-D-ribose 1-phosphate. 5'-Methylthioadenosine + Orthophosphate <=> Adenine + S-Methyl-5-thio-D-ribose 1-phosphate (R01402, EC 2.4.2.28). Catalysed by purine-nucleoside/S-methyl-5'-thioadenosine phosphorylase / adenosine deaminase: pgeF (E3E15_03090).
* L-Aspartate => 4-Phospho-L-aspartate. ATP + L-Aspartate <=> ADP + 4-Phospho-L-aspartate (R00480, EC 2.7.2.4). Catalysed by aspartate kinase: E3E15_00655.
* 4-Phospho-L-aspartate => L-Aspartate 4-semialdehyde. L-Aspartate 4-semialdehyde + Orthophosphate + NADP+ <=> 4-Phospho-L-aspartate + NADPH + H+ (R02291, EC 1.2.1.11). Catalysed by aspartate-semialdehyde dehydrogenase: asd (E3E15_00600).
* S-Adenosyl-L-homocysteine => S-Ribosyl-L-homocysteine. S-Adenosyl-L-homocysteine + H2O <=> S-Ribosyl-L-homocysteine + Adenine (R00194, EC 3.2.2.9). Catalysed by adenosylhomocysteine/aminodeoxyfutalosine nucleosidase: E3E15_02950.
* (S)-2-Aminobutanoate => gamma-L-Glutamyl-L-2-aminobutyrate. ATP + L-Glutamate + (S)-2-Aminobutanoate <=> ADP + Orthophosphate + gamma-L-Glutamyl-L-2-aminobutyrate (R10993, EC 6.3.2.2). Catalysed by glutamate---cysteine ligase: gshA (E3E15_06785).
* 3-Sulfino-L-alanine => 3-Sulfinylpyruvate. 3-Sulfino-L-alanine + 2-Oxoglutarate <=> 3-Sulfinylpyruvate + L-Glutamate (R02619, EC 2.6.1.1). Catalysed by aspartate aminotransferase: E3E15_02290, E3E15_04510, E3E15_04605.
* Mercaptopyruvate => Pyruvate. Mercaptopyruvate + Thioredoxin <=> Hydrogen sulfide + Pyruvate + Thioredoxin disulfide (R03105, EC 2.8.1.2). Catalysed by thiosulfate/3-mercaptopyruvate sulfurtransferase: E3E15_07200.
* L-Cysteine <=> Mercaptopyruvate. L-Cysteine + 2-Oxoglutarate <=> Mercaptopyruvate + Glutamate (R00896, EC 2.6.1.1). Catalysed by aspartate aminotransferase: E3E15_02290, E3E15_04510, E3E15_04605.
* L-Cysteate <=> 3-Sulfopyruvate. L-Cysteate + 2-Oxoglutarate <=> 3-Sulfopyruvate + L-Glutamate (R02433, EC 2.6.1.1). Catalysed by aspartate aminotransferase: E3E15_02290, E3E15_04510, E3E15_04605.
* L-Serine => Dehydroalanine. L-Serine <=> Dehydroalanine + H2O (R00590, EC 4.3.1.17). Catalysed by L-serine dehydratase: E3E15_02570.
* O-Phospho-L-serine <=> 3-Phosphonooxypyruvate. O-Phospho-L-serine + 2-Oxoglutarate <=> 3-Phosphonooxypyruvate + L-Glutamate (R04173, EC 2.6.1.52). Catalysed by phosphoserine aminotransferase: serC (E3E15_04665).
* 3-Phosphonooxypyruvate <=> 3-Phospho-D-glycerate. 3-Phospho-D-glycerate + NAD+ <=> 3-Phosphonooxypyruvate + NADH + H+ (R01513, EC 1.1.1.95). Catalysed by D-3-phosphoglycerate dehydrogenase / 2-oxoglutarate reductase: serA (E3E15_04440).
* 1-Aminocyclopropane-1-carboxylate => 2-Oxobutanoate. 1-Aminocyclopropane-1-carboxylate + H2O <=> 2-Oxobutanoate + Ammonia (R00997, EC 3.5.99.7). Catalysed by 1-aminocyclopropane-1-carboxylate deaminase: E3E15_03470.
* (2R)-3-Sulfolactate <=> 3-Sulfopyruvate. (2R)-3-Sulfolactate + NAD+ <=> 3-Sulfopyruvate + NADH + H+ (R07136, EC 1.1.1.37). Catalysed by malate dehydrogenase: mdh (E3E15_03320).
